gluconeogenesis III in Chlorella ohadii
Subsystem of Chlorella Ohadii GEM (fayazsoleymani/c_ohadii_GEM), a genome-scale metabolic model of Chlorella ohadii. It holds 11 reactions and 27 genes.
The model file names no subsystems; reactions are grouped by the subsystem or pathway that their identifiers have in BiGG, VMH, KEGG or MetaCyc, so a group may be only a fragment of its pathway.

1. pyruvate carboxylase, EC 6.4.1.1
   ATP [mitochondrion] + hydrogencarbonate [mitochondrion] + pyruvate [mitochondrion] → pmet_PYRUVATE-CARBOXYLASE-RXN [0]
   Genes: KAI7839092.1 or KAI7839093.1
   KEGG R00344

2. phosphoglycerate kinase;3-phosphoglycerate kinase, EC 2.7.2.3
   ATP + 3-phospho-D-glycerate → 3-phospho-D-glyceroyl phosphate + ADP  (chloroplast)
   Genes: KAI7841103.1 or KAI7844575.1
   KEGG R01512

3. fructose-1,6-bisphosphate aldolase;D-fructose-1,6-bisphosphate D-glyceraldehyde-3-phosphate-lyase (glycerone-phosphate-forming);fructose bisphosphate aldolase;fructose-bisphosphate aldolase;D-fructose 1,6-bisphosphate aldolase, EC 4.1.2.13
   beta-D-fructose 1,6-bisphosphate [chloroplast] → pmet_F16ALDOLASE-RXN [0]
   Genes: KAI7844816.1 or KAI7838012.1 or KAI7840511.1 or KAI7838013.1 or KAI7840764.1
   KEGG R01068

4. glucose-6-phosphate isomerase;phosphoglucose isomerase;phosphohexose isomerase;glucose 6-phosphate isomerase;Glucose-6-phosphate isomerase, EC 5.3.1.9
   D-glucopyranose-6-phosphate [cytoplasm] → pmet_PGLUCISOM-RXN [0]
   Genes: KAI7835527.1 and KAI7837397.1
   KEGG R00771

5. malate dehydrogenase;malate dehydrogenase (NAD-linked);malate dehydrogenase (NAD), EC 1.1.1.37
   (S)-malate [mitochondrion] + NAD+ [mitochondrion] → pmet_MALATE-DEH-RXN [0]
   Genes: (KAI7836254.1 and KAI7845353.1) or KAI7836927.1 or KAI7845195.1
   KEGG R00342

6. fructose-1,6-bisphosphatase;fructose 1,6-bisphosphatase;fructose-1,6-biphosphate phosphatase, EC 3.1.3.11
   beta-D-fructose 1,6-bisphosphate [chloroplast] + H2O [chloroplast] → pmet_F16BDEPHOS-RXN [0]
   Genes: KAI7838948.1 or KAI7841302.1 or (KAI7839213.1 and KAI7842573.1)
   KEGG R00762

7. triosephosphate isomerase;D-glyceraldehyde-3-phosphate aldose-ketose-isomerase;triose phosphate isomerase;triose-phosphate isomerase_cytoplasm
   D-glyceraldehyde 3-phosphate → glycerone phosphate  (cytoplasm)
   Genes: KAI7844483.1 or KAI7844482.1

8. triosephosphate isomerase;D-glyceraldehyde-3-phosphate aldose-ketose-isomerase;triose phosphate isomerase;triose-phosphate isomerase_mitochondrion
   D-glyceraldehyde 3-phosphate → glycerone phosphate  (mitochondrion)
   Genes: KAI7837786.1

9. phosphoglycerate enolase;phosphopyruvate hydratase, EC 4.2.1.11
   phosphoenolpyruvate + H2O → 2-phospho-D-glycerate  (cytoplasm)
   Genes: KAI7836164.1
   KEGG R00658

10. triosephosphate isomerase;D-glyceraldehyde-3-phosphate aldose-ketose-isomerase;triose phosphate isomerase;triose-phosphate isomerase
   glycerone phosphate → D-glyceraldehyde 3-phosphate  (chloroplast)
   Genes: KAI7844483.1 or KAI7844482.1 or KAI7837786.1

11. glyceraldehyde-3-phosphate dehydrogenase;NAD-dependent glyceraldehyde-3-phosphate dehydrogenase;glyceraldehyde 3-phosphate dehydrogenase;NAD+-dependent glyceraldehyde-3-phosphate dehydrogenase_chloroplast, EC 1.2.1.12
   D-glyceraldehyde 3-phosphate [chloroplast] + phosphate [chloroplast] + NAD+ [chloroplast] → pmet_GAPOXNPHOSPHN-RXN [0]
   Genes: KAI7835402.1 or KAI7839438.1 or KAI7837751.1 or KAI7835403.1
   KEGG R01061

Genes: KAI7839092.1, KAI7839093.1, KAI7841103.1, KAI7844575.1, KAI7844816.1, KAI7838012.1, KAI7840511.1, KAI7838013.1, KAI7840764.1, KAI7835527.1, KAI7837397.1, KAI7836254.1, KAI7845353.1, KAI7836927.1, KAI7845195.1, KAI7838948.1, KAI7841302.1, KAI7839213.1, KAI7842573.1, KAI7835402.1, KAI7839438.1, KAI7837751.1, KAI7835403.1, KAI7844483.1, KAI7844482.1, KAI7837786.1, KAI7836164.1